Pathway: Lysine degradation - Pectobacterium versatile
KEGG pathway pvz00310
Organism: Pectobacterium versatile (Prokaryotes > Bacteria > Enterobacteria > Pectobacterium)
Projected from a reference pathway through KEGG orthologs, so not all of it need apply to this organism.
Class: Metabolism > Amino acid metabolism

Reactions:
  5-Oxopentanoate <=> Glutarate. 5-Oxopentanoate + NAD+ + H2O <=> Glutarate + NADH + H+ (R02401, EC 1.2.1.20). Catalysed by succinate-semialdehyde dehydrogenase / glutarate-semialdehyde dehydrogenase: gabD_2 (OA04_03170), gabD_1 (OA04_20340).
  Crotonoyl-CoA => (S)-3-Hydroxybutanoyl-CoA. (S)-3-Hydroxybutanoyl-CoA <=> Crotonoyl-CoA + H2O (R03026, EC 4.2.1.17). Catalysed by 3-hydroxyacyl-CoA dehydrogenase / enoyl-CoA hydratase / 3-hydroxybutyryl-CoA epimerase: fadJ (OA04_30650); 3-hydroxyacyl-CoA dehydrogenase / enoyl-CoA hydratase / 3-hydroxybutyryl-CoA epimerase / enoyl-CoA isomerase: fadB (OA04_02240).
  (S)-3-Hydroxybutanoyl-CoA <=> Acetoacetyl-CoA. (S)-3-Hydroxybutanoyl-CoA + NAD+ <=> Acetoacetyl-CoA + NADH + H+ (R01975, EC 1.1.1.35). Catalysed by 3-hydroxyacyl-CoA dehydrogenase / enoyl-CoA hydratase / 3-hydroxybutyryl-CoA epimerase: fadJ; 3-hydroxyacyl-CoA dehydrogenase / enoyl-CoA hydratase / 3-hydroxybutyryl-CoA epimerase / enoyl-CoA isomerase: fadB.
  L-Lysine <=> D-Lysine (R00460, EC 5.1.1.10). Catalysed by amino-acid racemase: OA04_13460.
  (R)-2-Hydroxyglutarate <=> 2-Oxoglutarate (R13036, EC 1.1.-.-). Catalysed by (R)-2-hydroxyglutarate dehydrogenase: OA04_17960.
  [Dihydrolipoyllysine-residue succinyltransferase] S-glutaryldihydrolipoyllysine => Glutaryl-CoA. Glutaryl-CoA + Enzyme N6-(dihydrolipoyl)lysine <=> CoA + [Dihydrolipoyllysine-residue succinyltransferase] S-glutaryldihydrolipoyllysine (R02571, EC 2.3.1.61). Catalysed by 2-oxoglutarate dehydrogenase E2 component (dihydrolipoamide succinyltransferase): sucB (OA04_14390).
  Enzyme N6-(dihydrolipoyl)lysine => Enzyme N6-(lipoyl)lysine. Enzyme N6-(dihydrolipoyl)lysine + NAD+ <=> Enzyme N6-(lipoyl)lysine + NADH + H+ (R07618, EC 1.8.1.4). Catalysed by dihydrolipoyl dehydrogenase: lpdA (OA04_38300).
  Cadaverine => 5-Aminopentanal. Cadaverine + 2-Oxoglutarate <=> 5-Aminopentanal + L-Glutamate (R12214, EC 2.6.1.82). Catalysed by putrescine aminotransferase: patA (OA04_28650).
  5-Aminopentanal => 5-Aminopentanoate. 5-Aminopentanal + NAD+ + H2O <=> 5-Aminopentanoate + NADH + H+ (R12215, EC 1.2.1.19). Catalysed by aminobutyraldehyde dehydrogenase: OA04_28660.
  D-Lysine <=> 6-Amino-2-oxohexanoate. D-Lysine + 2-Oxo acid <=> 6-Amino-2-oxohexanoate + D-Amino acid (R02851, EC 2.6.1.21). Catalysed by D-alanine transaminase: dat_2 (OA04_31180).

Compounds on the reference map, across all species:
Acetyl-CoA; 2-Oxoglutarate; Glycine; Succinate; L-Lysine; Thiamin diphosphate; Butanoyl-CoA; Acetoacetate; 2-Oxoadipate; Acetoacetyl-CoA; L-Pipecolate; 5-Aminopentanoate; N6-(L-1,3-Dicarboxypropyl)-L-lysine; (S)-2,3,4,5-Tetrahydropyridine-2-carboxylate; Carnitine; Glutarate; Glutaryl-CoA; D-Lysine; Crotonoyl-CoA; L-2-Aminoadipate; 5-Aminopentanamide; (R)-2-Hydroxyglutarate; (3S)-3,6-Diaminohexanoate; (S)-3-Hydroxybutanoyl-CoA; 4-Trimethylammoniobutanal; 4-Trimethylammoniobutanoate; (3S,5S)-3,5-Diaminohexanoate; Procollagen 5-hydroxy-L-lysine; (3S)-3-Hydroxy-N6,N6,N6-trimethyl-L-lysine; Cadaverine; Protein lysine; N6-Acetyl-L-lysine; 5-Acetamidopentanoate; (S)-2-Hydroxyglutarate; 6-Amino-2-oxohexanoate; 5-Oxopentanoate; 5-Phosphooxy-L-lysine; (S)-5-Amino-3-oxohexanoic acid; N6,N6,N6-Trimethyl-L-lysine; D-Lysopine; L-2-Aminoadipate 6-semialdehyde; Delta1-Piperideine-2-carboxylate; 5-(D-Galactosyloxy)-L-lysine-procollagen; (2R,5S)-2,5-Diaminohexanoate; L-3-Aminobutyryl-CoA; Protein N6-methyl-L-lysine; Protein N6,N6-dimethyl-L-lysine; Protein N6,N6,N6-trimethyl-L-lysine; 6-Acetamido-2-oxohexanoate; 2-Amino-5-oxohexanoate; [Dihydrolipoyllysine-residue succinyltransferase] S-glutaryldihydrolipoyllysine; 5-Aminopentanal; Enzyme N6-(lipoyl)lysine; Enzyme N6-(dihydrolipoyl)lysine; L-Hydroxylysine; 4-Carboxy-1-hydroxybutyryl-ThPP

Related pathways:
  Citrate cycle (TCA cycle); Lysine biosynthesis; Biotin metabolism
